One subsystem of EMBL GEMs Streptomyces lincolnensis NRRL 2936, a genome-scale metabolic model of Streptomyces lincolnensis NRRL 2936: 10 reactions and 9 genes.
The model file names no subsystems; reactions are grouped by the subsystem or pathway that their identifiers have in BiGG, VMH, KEGG or MetaCyc, so a group may be only a fragment of its pathway.

1. Acyl Carrier Protein Synthase, EC 3.6.1.-
   CoA + H2O → 2 H+ + Pantetheine 4'-phosphate + Adenosine 3',5'-bisphosphate  (cytosol)
   Genes: SLINC_RS24960 [WP_067445688_1]

2. Futalosine synthase
   Chorismate + H+ + IMP + Phosphoenolpyruvate → CO2 + 2 Phosphate + Pyruvate + Futalosine  (cytosol)
   Genes: SLINC_RS26320 [WP_067437751_1]

3. Futalosine hydrolase, EC 3.2.2.26
   H2O + Futalosine → Hypoxanthine + De-hypoxanthine futalosine  (cytosol)
   Genes: SLINC_RS20160 [WP_067434898_1]

4. Dehypoxanthinylfutalosine cyclase
   2 S-Adenosyl-L-methionine + 2 Flavodoxin reduced + De-hypoxanthine futalosine → 2 5'-Deoxyadenosine + 2 Flavodoxin semi oxidized + 2 L-Methionine + Cyclic de-hypoxanthine futalosine  (cytosol)
   Genes: mqnE [WP_067437712_1] or mqnC [WP_067437756_1]

5. 1,4-dihydroxy-6-naphthoate synthase
   Cyclic de-hypoxanthine futalosine → 1,4-Dihydroxy-2-naphthoate + D-Glyceraldehyde  (cytosol)
   Genes: SLINC_RS20165 [WP_067434901_1]

6. Hydroxymethylpyrimidine kinase (CTP)
   4-Amino-5-hydroxymethyl-2-methylpyrimidine + CTP → 4-Amino-2-methyl-5-phosphomethylpyrimidine + CDP + H+  (cytosol)
   Genes: thiD [WP_067440358_1]

7. Hydroxymethylpyrimidine kinase (UTP)
   4-Amino-5-hydroxymethyl-2-methylpyrimidine + UTP → 4-Amino-2-methyl-5-phosphomethylpyrimidine + H+ + UDP  (cytosol)
   Genes: thiD [WP_067440358_1]

8. Hydroxymethylpyrimidine kinase (GTP)
   4-Amino-5-hydroxymethyl-2-methylpyrimidine + GTP → 4-Amino-2-methyl-5-phosphomethylpyrimidine + GDP + H+  (cytosol)
   Genes: thiD [WP_067440358_1]

9. 2C-methyl-D-erythritol 2,4 cyclodiphosphate dehydratase
   2-C-methyl-D-erythritol 2,4-cyclodiphosphate + H+ + Ferredoxin (reduced form 4:2) → 1-hydroxy-2-methyl-2-(E)-butenyl 4-diphosphate + H2O + Ferredoxin (oxidized form 4:2)  (cytosol)
   Genes: ispG [WP_067440653_1]

10. Phosphopantothenate-cysteine ligase, EC 6.3.2.5
   D-4'-Phosphopantothenate + CTP + L-Cysteine → N-((R)-4-Phosphopantothenoyl)-L-cysteine + CDP + H+ + Phosphate  (cytosol)
   Genes: SLINC_RS31060 [WP_067439895_1]

Genes: SLINC_RS24960, SLINC_RS20165, mqnE, mqnC, SLINC_RS20160, SLINC_RS26320, thiD, ispG, SLINC_RS31060

Subsystem: Vitamins and Cofactor Biosynthesis